Pathway: Chloroalkane and chloroalkene degradation - Rosistilla oblonga
KEGG pathway rol00625
Organism: Rosistilla oblonga (Prokaryotes > Bacteria > Planctomycetota > Rosistilla)
Genes are placed on KEGG's reference pathway by orthology. The organism may not use every step.
Class: Metabolism > Xenobiotics biodegradation and metabolism

Reactions
* 1,2-Dichloroethane => 2-Chloroethanol. 1,2-Dichloroethane + H2O <=> 2-Chloroethanol + Hydrochloric acid (R05284, EC 3.8.1.5). Catalysed by haloalkane dehalogenase: xylF (CA51_26340).
* 2-Chloroethanol => Chloroacetaldehyde. 2-Chloroethanol + 2 Ferricytochrome c <=> Chloroacetaldehyde + 2 Ferrocytochrome c + 2 H+ (R05285, EC 1.1.2.8). Catalysed by alcohol dehydrogenase (cytochrome c): CA51_44370.
* Chloroacetaldehyde => Chloroacetic acid. Chloroacetaldehyde + NAD+ + H2O <=> Chloroacetic acid + NADH + H+ (R05286, EC 1.2.1.3). Catalysed by aldehyde dehydrogenase (NAD+): aldA (CA51_10900), puuC (CA51_39220).
* Chloroacetic acid => Glycolate. Chloroacetic acid + H2O <=> Glycolate + Hydrochloric acid (R05287, EC 3.8.1.2). Catalysed by 2-haloacid dehalogenase: CA51_26350.
* trans-1,3-Dichloropropene => trans-3-Chloro-2-propene-1-ol. trans-1,3-Dichloropropene + H2O <=> trans-3-Chloro-2-propene-1-ol + Hydrochloric acid (R05367, EC 3.8.1.5). Catalysed by haloalkane dehalogenase: xylF.
* trans-3-Chloro-2-propene-1-ol => trans-3-Chloroallyl aldehyde. trans-3-Chloro-2-propene-1-ol + NAD+ <=> trans-3-Chloroallyl aldehyde + NADH + H+ (R05233, EC 1.1.1.1). Catalysed by alcohol dehydrogenase: CA51_26390.
* trans-3-Chloroallyl aldehyde => trans-3-Chloroacrylic acid. trans-3-Chloroallyl aldehyde + H2O <=> trans-3-Chloroacrylic acid + 2 H+ (R05237, EC 1.2.1.3). Catalysed by aldehyde dehydrogenase (NAD+): aldA, puuC.
* cis-1,3-Dichloropropene => cis-3-Chloro-2-propene-1-ol. cis-1,3-Dichloropropene + H2O <=> cis-3-Chloro-2-propene-1-ol + Hydrochloric acid (R05368, EC 3.8.1.5). Catalysed by haloalkane dehalogenase: xylF.
* cis-3-Chloro-2-propene-1-ol => cis-3-Chloroallyl aldehyde. cis-3-Chloro-2-propene-1-ol + NAD+ <=> cis-3-Chloroallyl aldehyde + NADH + H+ (R05234, EC 1.1.1.1). Catalysed by alcohol dehydrogenase: CA51_26390.
* cis-3-Chloroallyl aldehyde => cis-3-Chloroacrylic acid. cis-3-Chloroallyl aldehyde + H2O <=> cis-3-Chloroacrylic acid + 2 H+ (R05238, EC 1.2.1.3). Catalysed by aldehyde dehydrogenase (NAD+): aldA, puuC.
